Inorganic Ion Transport and Metabolism in Rhodobacter vinaykumarii DSM 18714
Subsystem of EMBL GEMs Rhodobacter vinaykumarii DSM 18714, a genome-scale metabolic model of Rhodobacter vinaykumarii DSM 18714. It holds 35 reactions and 26 genes.
The model file names no subsystems; reactions are grouped by the subsystem or pathway that their identifiers have in BiGG, VMH, KEGG or MetaCyc, so a group may be only a fragment of its pathway.

1. Calcium / sodium antiporter (1:1) (CAt6pp)
   Calcium [cytosol] + Sodium [periplasm] ⇌ Sodium [cytosol] + Calcium [periplasm]
   Genes: WP_076363672.1

2. Chloride transport out via proton antiport (2:1) (periplasm) (CLt3_2pp)
   H+ [cytosol] + 2 Chloride [periplasm] → 2 Chloride [cytosol] + H+ [periplasm]

3. Iron (III) transport via ABC system (periplasm to cytoplasm) (FE3abcpp), EC 3.6.3.30
   ATP [cytosol] + H2O [cytosol] + Fe3+ [periplasm] → ADP [cytosol] + Fe3+ [cytosol] + H+ [cytosol] + Phosphate [cytosol]
   Genes: WP_076365695.1 and WP_076366288.1 and WP_076367133.1

4. Fe-enterobactin transport via ABC system (periplasm) (FEENTERabcpp), EC 3.6.3.34
   ATP [cytosol] + H2O [cytosol] + Fe-enterobactin [periplasm] → ADP [cytosol] + Fe-enterobactin [cytosol] + H+ [cytosol] + Phosphate [cytosol]

5. Fe-enterobactin reduction (Fe(III)-unloading) (FEENTERR2)
   2 Fe-enterobactin + Reduced FMN → 2 Enterochelin + 2 Fe2+ + FMN + 2 H+  (cytosol)

6. Iron (Fe+2) transport out via proton antiport (periplasm) (FE2t3pp)
   Fe2+ [cytosol] + H+ [periplasm] → H+ [cytosol] + Fe2+ [periplasm]
   Genes: WP_076364181.1

7. Iron (II) transport via ABC system (periplasm) (FE2abcpp)
   ATP [cytosol] + H2O [cytosol] + Fe2+ [periplasm] → ADP [cytosol] + Fe2+ [cytosol] + H+ [cytosol] + Phosphate [cytosol]
   Genes: WP_076366373.1

8. Iron (II) transport in via proton symport (periplasm) (FE2t2pp)
   Fe2+ [periplasm] + H+ [periplasm] → Fe2+ [cytosol] + H+ [cytosol]
   Genes: WP_076366232.1

9. Iron (+2) transport in via permease (no H+) (FE2tpp)
   Fe2+ [periplasm] → Fe2+ [cytosol]
   Genes: WP_028095370.1

10. Enterochelin transport (secretion periplasm) (FEENTERtex)
   Enterochelin [periplasm] + H+ [periplasm] → H+ [cytosol] + Enterochelin [extracellular space]
   Genes: WP_076363665.1

11. Magnesium (Mg+2) ABC transporter (ubtake, periplasm) (MG2uabcpp), EC 3.6.3.2
   ATP [cytosol] + H2O [cytosol] + Magnesium [periplasm] → ADP [cytosol] + H+ [cytosol] + Magnesium [cytosol] + Phosphate [cytosol]
   Genes: WP_076363273.1

12. Molybdate transport via ABC system (periplasm) (MOBDabcpp), EC 3.6.3.29
   ATP [cytosol] + H2O [cytosol] + Molybdate [periplasm] → ADP [cytosol] + H+ [cytosol] + Molybdate [cytosol] + Phosphate [cytosol]
   Genes: WP_076364633.1 and WP_076364635.1 and WP_076364931.1

13. Sodium proton antiporter (H:NA is 2) (periplasm) (NAt3_2pp)
   Sodium [cytosol] + 2 H+ [periplasm] → 2 H+ [cytosol] + Sodium [periplasm]
   Genes: WP_076363038.1

14. Sodium transport out via proton antiport (cytoplasm to periplasm) (NAt3pp)
   Sodium [cytosol] + H+ [periplasm] → H+ [cytosol] + Sodium [periplasm]
   Genes: WP_076363430.1 or WP_076364462.1

15. Ammonia reversible transport (periplasm) (NH4tpp)
   Ammonium [periplasm] ⇌ Ammonium [cytosol]
   Genes: WP_076364378.1 (can also be spontaneous)

16. Nickle (Ni+2) transport out via proton antiport (periplasm) (NI2t3pp)
   Nickel [cytosol] + H+ [periplasm] → H+ [cytosol] + Nickel [periplasm]
   Genes: WP_076364181.1 or WP_076366636.1

17. Nitrate transport in via nitrite antiport (periplasm) (NO3t7pp)
   Nitrite [cytosol] + Nitrate [periplasm] → Nitrate [cytosol] + Nitrite [periplasm]

18. Salmochelin S4 Fe III transport via ABC system periplasm (SALCHS4FEabcpp)
   ATP [cytosol] + H2O [cytosol] + Salmochelin-S4-Fe-III [periplasm] → ADP [cytosol] + H+ [cytosol] + Phosphate [cytosol] + Salmochelin-S4-Fe-III [cytosol]

19. Salmochelin S4 Fe III reduction Fe III unloading (SALCHS4FER2)
   Reduced FMN + 2 Salmochelin-S4-Fe-III → 2 Fe2+ + FMN + 2 H+ + 2 Salmochelin-S4  (cytosol)

20. Salmochelin S4 transport secretion periplasm (SALCHS4tex)
   H+ [periplasm] + Salmochelin-S4 [periplasm] → H+ [cytosol] + Salmochelin-S4 [extracellular space]

21. Sulfate transport via ABC system (periplasm) (SULabcpp), EC 3.6.3.25
   ATP [cytosol] + H2O [cytosol] + Sulfate [periplasm] → ADP [cytosol] + H+ [cytosol] + Phosphate [cytosol] + Sulfate [cytosol]
   Genes: WP_076364633.1 and WP_076364635.1 and WP_076364931.1

22. Cadmium (Cd+2) transport out via proton antiport (periplasm) (CD2t3pp)
   Cadmium [cytosol] + H+ [periplasm] → H+ [cytosol] + Cadmium [periplasm]
   Genes: WP_076364181.1 or WP_076366636.1

23. Cadmium (+2) transport in via permease (no H+) (CD2tpp)
   Cadmium [periplasm] → Cadmium [cytosol]
   Genes: WP_028095370.1

24. Cobalt (Co+2) ABC transporter (periplasm) (COBALT2abcpp)
   ATP [cytosol] + Co2+ [cytosol] + H2O [cytosol] → ADP [cytosol] + H+ [cytosol] + Phosphate [cytosol] + Co2+ [periplasm]
   Genes: WP_083947564.1

25. Cobalt transport in via permease (no H+) (COBALT2tpp)
   Co2+ [periplasm] → Co2+ [cytosol]
   Genes: WP_028095370.1

26. Cobalt (Co+2) transport out via proton antiport (periplasm) (COBALT2t3pp)
   Co2+ [cytosol] + H+ [periplasm] → H+ [cytosol] + Co2+ [periplasm]
   Genes: WP_076364181.1 or WP_076366636.1

27. Copper (Cu+2) ABC transporter (periplasm) (CU2abcpp), EC 3.6.3.4
   ATP [cytosol] + Cu2+ [cytosol] + H2O [cytosol] → ADP [cytosol] + H+ [cytosol] + Phosphate [cytosol] + Cu2+ [periplasm]
   Genes: WP_076365735.1

28. Copper transport in via permease (no H+) (CU2tpp)
   Cu2+ [periplasm] → Cu2+ [cytosol]
   Genes: WP_028095370.1

29. Potassium transport in via proton symport (periplasm) (Kt2pp)
   H+ [periplasm] + Potassium [periplasm] → H+ [cytosol] + Potassium [cytosol]
   Genes: WP_076362922.1 or (WP_076362922.1 and WP_076362950.1)

30. Potassium transport out via proton antiport (periplasm) (Kt3pp)
   Potassium [cytosol] + H+ [periplasm] → H+ [cytosol] + Potassium [periplasm]
   Genes: WP_076363430.1 or WP_076364401.1

31. Manganese (Mn+2) transport out via proton antiport (periplasm) (MN2t3pp)
   Mn2+ [cytosol] + H+ [periplasm] → H+ [cytosol] + Mn2+ [periplasm]
   Genes: WP_076364181.1 or WP_076366636.1

32. Manganese transport in via permease (no H+) (MN2tpp)
   Mn2+ [periplasm] → Mn2+ [cytosol]
   Genes: WP_028095370.1

33. Zinc (Zn+2) transport out via proton antiport (periplasm) (ZN2t3pp)
   Zinc [cytosol] + H+ [periplasm] → H+ [cytosol] + Zinc [periplasm]
   Genes: WP_076364181.1 or WP_076366636.1

34. Zinc transport in via permease (no H+) (ZN2tpp)
   Zinc [periplasm] → Zinc [cytosol]
   Genes: WP_028095370.1

35. Zinc (Zn+2) transport via ABC system (periplasm) (ZNabcpp), EC 3.6.3.5
   ATP [cytosol] + H2O [cytosol] + Zinc [periplasm] → ADP [cytosol] + H+ [cytosol] + Phosphate [cytosol] + Zinc [cytosol]
   Genes: WP_076366031.1 and WP_076366033.1 and WP_083947725.1